# Vancomycin resistance - Marinomonas profundi
KEGG pathway mprf01502
Organism: Marinomonas profundi (Prokaryotes > Bacteria > other Gammaproteobacteria > Marinomonas)
Derived from the reference map by orthology, which does not show that the pathway is active here.
Class: Human Diseases > Drug resistance: antimicrobial

Vancomycin (VCM) is a glycopeptide antibiotic agent that inhibits the synthesis of peptidolgycan in the production of bacterial cell walls. It is active in most Gram-positive bacteria and acts by binding to the D-Ala-D-Ala C-terminus of pentapeptide, thus blocking the addition of subunits to the peptidoglycan backbone. The resistance to VCM was first described among enterococci in the late 1980s in Europe. Subsequently, vancomycin-resistant enteococci (VRE) have been observed in many countries. The genes encoding resistance are carried on plasmids that can tranfer themselves from cell to cell and on tranponsons that can jump from plamids to the chromosome. Up to now, at least six resistance operon types are characterized, namely VanA, VanB, VanC, VanD, VanE and VanG. The VanA and VanB operons are detected on plasmids or in the chromosome, whereas the rest are found in the chromosome. In addition, Streptomyces, which is non-pathogenic, non-glycopeptide-producing actinomycete, also shows high-level resistance to VCM. In Streptomyces, novel genes (vanK and vanJ) are characterized with no counterparts found in the resistance clusters of pathogenic bacteria. The expression of vancomycin resistance pathway is induced by the VanS-VanR two component system, and D-Ala-D-Lac or D-Ala-D-Ser dipsipeptides are formed in place of D-Ala-D-Ala dipeptide. Thus, VCM cannot bind to pentadepsipeptide[D-Lac] or pentadepsipeptide[D-Ser]. The D-Ala-D-Lac variation shows high levels of resistance to VCM, especially in VanA type, wheras the D-Ala-D-Ser variation shows low levels of resistance. The modified pepidoglycan can interact with cross-linking enzymes (PBPs), thus cell wall is successfully formed.

Genes:
- J8N69_14635: D-alanine--D-alanine ligase [K01921; EC 6.3.2.4]
- alr (J8N69_04710): alanine racemase [K01775; EC 5.1.1.1]
- J8N69_14605: UDP-N-acetylmuramoyl-tripeptide--D-alanyl-D-alanine ligase [K01929; EC 6.3.2.10]
- J8N69_14610: phospho-N-acetylmuramoyl-pentapeptide-transferase [K01000; EC 2.7.8.13]
- murG (J8N69_14625): undecaprenyldiphospho-muramoylpentapeptide beta-N-acetylglucosaminyltransferase [K02563; EC 2.4.1.227]
